Aminosugar metabolism in Bacteroides thetaiotaomicron ERR1022413
Subsystem of AGORA2 Bacteroides thetaiotaomicron ERR1022413, a genome-scale metabolic model of Bacteroides thetaiotaomicron ERR1022413, version 2.01. It holds 19 reactions and 37 genes.

1. N-acetylgalactosamine kinase (6-phosphate), EC 2.7.1.157
   N-acetyl-D-galactosamine + ATP => N-Acetyl-D-galactosamine 6-phosphate + ADP + H+  (cytosol)

2. N-acetylgalactosamine-6-phosphate amidohydrolase, EC 3.5.1.25
   N-Acetyl-D-galactosamine 6-phosphate + H2O => Acetate + D-galactosamine-6-phosphate  (cytosol)

3. Galactosamine-6-phosphate deaminase
   D-galactosamine-6-phosphate + H2O => Ammonium + D-Tagatose 6-phosphate  (cytosol)

4. Hexosaminidase, EC 3.2.1.52
   N,N-diacetylchitobiose + H2O <=> 2 N-acetyl-D-glucosamine  (cytosol)
   Genes: ERR1022413.contigs.RAST.CDS.4219 or ERR1022413.contigs.RAST.CDS.2258 or ERR1022413.contigs.RAST.CDS.1445 or ERR1022413.contigs.RAST.CDS.3447 or ERR1022413.contigs.RAST.CDS.1660 or ERR1022413.contigs.RAST.CDS.1659 or ERR1022413.contigs.RAST.CDS.2678 or ERR1022413.contigs.RAST.CDS.353 or ERR1022413.contigs.RAST.CDS.226 or ERR1022413.contigs.RAST.CDS.3044 or ERR1022413.contigs.RAST.CDS.2454 or ERR1022413.contigs.RAST.CDS.2323 or ERR1022413.contigs.RAST.CDS.2448

5. N-Acetylglucosamine 2-Epimerase, EC 5.1.3.8
   N-acetyl-D-glucosamine <=> N-acetyl-D-mannosamine  (cytosol)
   Genes: ERR1022413.contigs.RAST.CDS.3037 or ERR1022413.contigs.RAST.CDS.600 or ERR1022413.contigs.RAST.CDS.618

6. N-acetylneuraminate synthase, EC 2.5.1.56, 4.1.3.19
   N-acetyl-D-mannosamine + H2O + Phosphoenolpyruvate => N-acetylneuraminate + phosphate  (cytosol)
   Genes: ERR1022413.contigs.RAST.CDS.3150 or ERR1022413.contigs.RAST.CDS.499

7. CMP Sialic Acid Synthase, EC 2.7.7.43
   N-acetylneuraminate + CTP => CMP-N-acetyl-beta-neuraminate(2-) + Diphosphate  (cytosol)
   Genes: ERR1022413.contigs.RAST.CDS.3152

8. UDP-N-acetyl-D-glucosamine 2-epimerase (Hydrolysis), EC 3.2.1.183, 5.1.3.14, 5.1.3.7
   H2O + UDP-N-acetyl-alpha-D-glucosamine(2-) <=> N-acetyl-D-mannosamine + H+ + UDP  (cytosol)
   Genes: ERR1022413.contigs.RAST.CDS.3576 or ERR1022413.contigs.RAST.CDS.502 or ERR1022413.contigs.RAST.CDS.131

9. N-Acetylglucosamine Kinase, EC 2.7.1.59
   N-acetyl-D-glucosamine + ATP => N-acetyl-D-glucosamine 6-phosphate(2-) + ADP + H+  (cytosol)

10. N-Acetylglucosamine-6-Phosphate Deacetylase, EC 3.5.1.25
   N-acetyl-D-glucosamine 6-phosphate(2-) + H2O => Acetate + D-Glucosamine 6-phosphate  (cytosol)
   Genes: ERR1022413.contigs.RAST.CDS.4084 or ERR1022413.contigs.RAST.CDS.3054 or ERR1022413.contigs.RAST.CDS.4085

11. Glucosamine-6-Phosphate Deaminase, EC 3.5.99.6
   D-Glucosamine 6-phosphate + H2O => D-Fructose 6-phosphate + Ammonium  (cytosol)
   Genes: (ERR1022413.contigs.RAST.CDS.4501 or ERR1022413.contigs.RAST.CDS.3055 or ERR1022413.contigs.RAST.CDS.4817) or ERR1022413.contigs.RAST.CDS.3041

12. Glutamine-Fructose-6-Phosphate Transaminase, EC 2.6.1.16
   D-Fructose 6-phosphate + L-glutamine => D-Glucosamine 6-phosphate + L-glutamate  (cytosol)
   Genes: ERR1022413.contigs.RAST.CDS.3918 or ERR1022413.contigs.RAST.CDS.4262

13. Hexokinase (D-Glucosamine:ATP), EC 2.7.1.1, 2.7.1.8
   ATP + D-Glucosamine => ADP + D-Glucosamine 6-phosphate + H+  (cytosol)

14. UDP-N-Acetylglucosamine Diphosphorylase, EC 2.7.7.23
   N-Acetyl-D-glucosamine 1-phosphate + H+ + UTP => Diphosphate + UDP-N-acetyl-alpha-D-glucosamine(2-)  (cytosol)

15. UDP-N-acetylglucosamine 2-epimerase, EC 5.1.3.14
   UDP-N-acetyl-alpha-D-glucosamine(2-) <=> UDP-N-acetyl-D-mannosamine  (cytosol)
   Genes: ERR1022413.contigs.RAST.CDS.3576 or ERR1022413.contigs.RAST.CDS.131 or ERR1022413.contigs.RAST.CDS.502

16. UDP-N-acetyl-D-mannosamine oxidoreductase, EC 1.1.1.336
   H2O + 2 NAD+ + UDP-N-acetyl-D-mannosamine => 3 H+ + 2 NADH + UDP-N-acetyl-D-mannosaminouronate  (cytosol)
   Genes: ERR1022413.contigs.RAST.CDS.3575

17. UDP-N-Acetylglucosamine 4-Epimerase, EC 5.1.3.7
   UDP-N-acetyl-alpha-D-glucosamine(2-) <=> UDP-N-acetyl-D-galactosamine(2-)  (cytosol)
   Genes: ERR1022413.contigs.RAST.CDS.3184 or ERR1022413.contigs.RAST.CDS.1229

18. UDP-N-acetylglucosamine acyltransferase, EC 2.3.1.129
   (R)-3-Hydroxytetradecanoyl-[acyl-carrier protein] + UDP-N-acetyl-alpha-D-glucosamine(2-) <=> acyl carrier protein + UDP-3-O-(3-hydroxytetradecanoyl)-N-acetylglucosamine  (cytosol)
   Genes: ERR1022413.contigs.RAST.CDS.1778 or ERR1022413.contigs.RAST.CDS.2482

19. UDP-N-acetylglucosamine 1-carboxyvinyltransferase (EC 2.5.1.7)
   Phosphoenolpyruvate + UDP-N-acetyl-alpha-D-glucosamine(2-) <=> phosphate + UDP-N-acetyl-3-O-(1-carboxyvinyl)-D-glucosamine  (cytosol)
   Genes: ERR1022413.contigs.RAST.CDS.4408

Genes: ERR1022413.contigs.RAST.CDS.3037, ERR1022413.contigs.RAST.CDS.600, ERR1022413.contigs.RAST.CDS.618, ERR1022413.contigs.RAST.CDS.3150, ERR1022413.contigs.RAST.CDS.499, ERR1022413.contigs.RAST.CDS.4084, ERR1022413.contigs.RAST.CDS.3054, ERR1022413.contigs.RAST.CDS.4085, ERR1022413.contigs.RAST.CDS.4219, ERR1022413.contigs.RAST.CDS.2258, ERR1022413.contigs.RAST.CDS.1445, ERR1022413.contigs.RAST.CDS.3447, ERR1022413.contigs.RAST.CDS.1660, ERR1022413.contigs.RAST.CDS.1659, ERR1022413.contigs.RAST.CDS.2678, ERR1022413.contigs.RAST.CDS.353, ERR1022413.contigs.RAST.CDS.226, ERR1022413.contigs.RAST.CDS.3044, ERR1022413.contigs.RAST.CDS.2454, ERR1022413.contigs.RAST.CDS.2323, ERR1022413.contigs.RAST.CDS.2448, ERR1022413.contigs.RAST.CDS.3152, ERR1022413.contigs.RAST.CDS.4501, ERR1022413.contigs.RAST.CDS.3055, ERR1022413.contigs.RAST.CDS.4817, ERR1022413.contigs.RAST.CDS.3041, ERR1022413.contigs.RAST.CDS.3918, ERR1022413.contigs.RAST.CDS.4262, ERR1022413.contigs.RAST.CDS.3575, ERR1022413.contigs.RAST.CDS.3576, ERR1022413.contigs.RAST.CDS.131, ERR1022413.contigs.RAST.CDS.502, ERR1022413.contigs.RAST.CDS.3184, ERR1022413.contigs.RAST.CDS.1229, ERR1022413.contigs.RAST.CDS.1778, ERR1022413.contigs.RAST.CDS.2482, ERR1022413.contigs.RAST.CDS.4408